Purine nucleoside salvage in Onishia taeanensis

Class: Purine metabolism. Proteins placed by automatic annotation (unreviewed entries).

Member: S-methyl-5'-thioinosine phosphorylase (EC 2.4.2.44). Genes: SAMN05216571_11290 (A0A1G7U3A4)
  S-methyl-5'-thioinosine + phosphate = 5-(methylsulfanyl)-alpha-D-ribose 1-phosphate + hypoxanthine [RHEA:30643]
